External stimuli response > pathogen > effector-triggered immunity (ETI) network > regulatory protein (NDR1)
Populus trichocarpa, MapMan bin assignment (PLAZA 5.0)

Identifier: 26.9.2.3
Parent bin: External stimuli response > pathogen > effector-triggered immunity (ETI) network

Genes assigned to this bin (2):
- LOC7470930 (protein NDR1)
- LOC18095904 (protein NDR1)
